MapMan bin: RNA processing > RNA 3'-end processing > mRNA polyadenylation > Cleavage and Polyadenylation Specificity Factor (CPSF) complex
Species: Marchantia polymorpha
Database: MapMan bin assignment (PLAZA 5.0)
Identifier: 16.3.1.2
Parent bin: RNA processing > RNA 3'-end processing > mRNA polyadenylation
Child terms with annotated genes: RNA processing > RNA 3'-end processing > mRNA polyadenylation > Cleavage and Polyadenylation Specificity Factor (CPSF) complex > component CPSF160/Yhh1 (1); RNA processing > RNA 3'-end processing > mRNA polyadenylation > Cleavage and Polyadenylation Specificity Factor (CPSF) complex > phosphatase component Ssu72 (1); RNA processing > RNA 3'-end processing > mRNA polyadenylation > Cleavage and Polyadenylation Specificity Factor (CPSF) complex > component CPSF100/Ydh1 (1); RNA processing > RNA 3'-end processing > mRNA polyadenylation > Cleavage and Polyadenylation Specificity Factor (CPSF) complex > nuclease component CPSF73-I (1); RNA processing > RNA 3'-end processing > mRNA polyadenylation > Cleavage and Polyadenylation Specificity Factor (CPSF) complex > component CPSF30/Yth1 (1); RNA processing > RNA 3'-end processing > mRNA polyadenylation > Cleavage and Polyadenylation Specificity Factor (CPSF) complex > component Fip1 (1); RNA processing > RNA 3'-end processing > mRNA polyadenylation > Cleavage and Polyadenylation Specificity Factor (CPSF) complex > component Pfs2/FY (1); RNA processing > RNA 3'-end processing > mRNA polyadenylation > Cleavage and Polyadenylation Specificity Factor (CPSF) complex > ubiquitin ligase component PQT3/MPE1 (2); RNA processing > RNA 3'-end processing > mRNA polyadenylation > Cleavage and Polyadenylation Specificity Factor (CPSF) complex > component Symplekin/Pta1 (1)

RNA processing > RNA 3'-end processing > mRNA polyadenylation > Cleavage and Polyadenylation Specificity Factor (CPSF) complex > component CPSF160/Yhh1 (1):
Mapoly0021s0083

RNA processing > RNA 3'-end processing > mRNA polyadenylation > Cleavage and Polyadenylation Specificity Factor (CPSF) complex > phosphatase component Ssu72 (1):
Mapoly0058s0033

RNA processing > RNA 3'-end processing > mRNA polyadenylation > Cleavage and Polyadenylation Specificity Factor (CPSF) complex > component CPSF100/Ydh1 (1):
Mapoly0007s0176

RNA processing > RNA 3'-end processing > mRNA polyadenylation > Cleavage and Polyadenylation Specificity Factor (CPSF) complex > nuclease component CPSF73-I (1):
Mapoly0069s0028

RNA processing > RNA 3'-end processing > mRNA polyadenylation > Cleavage and Polyadenylation Specificity Factor (CPSF) complex > component CPSF30/Yth1 (1):
- Mapoly0056s0030

RNA processing > RNA 3'-end processing > mRNA polyadenylation > Cleavage and Polyadenylation Specificity Factor (CPSF) complex > component Fip1 (1):
Mapoly0032s0123

RNA processing > RNA 3'-end processing > mRNA polyadenylation > Cleavage and Polyadenylation Specificity Factor (CPSF) complex > component Pfs2/FY (1):
- Mapoly0029s0111

RNA processing > RNA 3'-end processing > mRNA polyadenylation > Cleavage and Polyadenylation Specificity Factor (CPSF) complex > ubiquitin ligase component PQT3/MPE1 (2):
Mapoly0024s0115 Mapoly0094s0033

RNA processing > RNA 3'-end processing > mRNA polyadenylation > Cleavage and Polyadenylation Specificity Factor (CPSF) complex > component Symplekin/Pta1 (1):
Mapoly0035s0121
